Beta-alanine metabolism in Gottschalkia acidurici 9a
Subsystem of AGORA2 Gottschalkia acidurici 9a, a genome-scale metabolic model of Gottschalkia acidurici 9a, version 2.01. It holds 4 reactions and 2 genes.
Reactions are grouped by the subsystem they have in other AGORA2 strains.

1. Aminobutyraldehyde Dehydrogenase (ABUTD), EC 1.2.1.-, 1.2.1.19, 1.2.1.3
   4-Aminobutanal + Water + Nicotinamide adenine dinucleotide → 4-Aminobutanoate + 2 proton + Nicotinamide adenine dinucleotide - reduced  (cytoplasm)
   Genes: Gottschalkia_acidurici_9a__.RAST.CDS.2875

2. 4-Aminobutyraldehyde:nad[c]+ oxidoreductase (ABUTR), EC 1.2.1.3
   4-Aminobutanal + Water + Nicotinamide adenine dinucleotide phosphate ⇌ 4-Aminobutanoate + 2 proton + Nicotinamide adenine dinucleotide phosphate - reduced  (cytoplasm)
   Genes: Gottschalkia_acidurici_9a__.RAST.CDS.2875

3. Aspartate 1-Decarboxylase (ASP1DC), EC 4.1.1.11, 4.1.1.15
   L-aspartate + proton → beta-alanine + Carbon dioxide  (cytoplasm)
   Genes: Gottschalkia_acidurici_9a__.RAST.CDS.2700

4. Beta-Aminopropion Aldehyde:NAD+ Oxidoreductase (BAMPPALDOX)
   beta-Aminopropion aldehyde + Water + Nicotinamide adenine dinucleotide → beta-alanine + 2 proton + Nicotinamide adenine dinucleotide - reduced  (cytoplasm)
   Genes: Gottschalkia_acidurici_9a__.RAST.CDS.2875

Genes: Gottschalkia_acidurici_9a__.RAST.CDS.2875, Gottschalkia_acidurici_9a__.RAST.CDS.2700